Carbohydrate-active enzymes of one genome, by CAZy family (locus or protein name [GenBank protein]).
Glycoside Hydrolases (GH) in 30 proteins; GlycosylTransferases (GT) in 56 proteins; Carbohydrate Esterases (CE) in 4 proteins; Auxiliary Activitys (AA) in 4 proteins; Carbohydrate-Binding Modules (CBM) in 10 proteins

GH2
  NM78_00145 [ATD87525.1]
GH3
  NM78_13790 [ATD89936.1]
GH8
  NM78_18665 [ATD91009.1]
GH13
  NM78_08565 [ATD89035.1]
  NM78_08540 [ATD90425.1]
GH15
  NM78_07180 [ATD88794.1]
GH18+CBM5+CBM5
  NM78_09760 [ATD89239.1]
GH20
  NM78_01180 [ATD87712.1]
GH23
  NM78_18975 [ATD91066.1]
  NM78_03815 [ATD88193.1]
  NM78_06125 [ATD88604.1]
GH23+CBM50+CBM50
  NM78_08290 [ATD90423.1]
GH37
  NM78_20135 [ATD91268.1]
GH39
  NM78_24500 [ATD92029.1]
  NM78_09495 [ATD89197.1]
GH73
  NM78_03730 (FlgJ) [ATD88177.1]
GH77
  NM78_08545 [ATD89032.1]
GH79
  NM78_08605 [ATD89041.1]
GH87
  NM78_07730 [ATD88895.1]
GH92
  NM78_24075 [ATD91952.1]
GH102
  NM78_23050 [ATD91776.1]
GH103
  NM78_14370 [ATD90034.1]
GH176
  NM78_19985 [ATD91243.1]
GHnc
  NM78_02785 [ATD88006.1]
  NM78_01575 [ATD87786.1]
  NM78_11185 [ATD89489.1]
GHnc+GH13
  NM78_08570 [ATD89036.1]
GT1
  NM78_20625 [ATD91353.1]
GT2
  NM78_16580 [ATD90657.1]
  NM78_12105 [ATD89643.1]
  NM78_20435 [ATD92185.1]
  NM78_05925 [ATD88567.1]
  NM78_18690 [ATD92155.1]
  NM78_06910 [ATD88749.1]
  NM78_16460 [ATD90637.1]
  NM78_16485 [ATD90641.1]
  NM78_07275 [ATD88812.1]
  NM78_06920 [ATD90393.1]
  NM78_06905 [ATD88748.1]
  NM78_20635 [ATD91355.1]
  NM78_11010 [ATD89457.1]
GT2+GT2
  NM78_06915 [ATD90392.1]
GT4
  NM78_05920 [ATD90383.1]
  NM78_07265 [ATD88810.1]
  NM78_01790 [ATD87826.1]
  NM78_00125 [ATD87521.1]
  NM78_07250 [ATD88807.1]
  NM78_00110 [ATD87518.1]
  NM78_07515 [ATD88855.1]
  NM78_05380 [ATD88470.1]
  NM78_16505 [ATD90645.1]
  NM78_11140 [ATD89481.1]
  NM78_05405 [ATD88475.1]
  NM78_00190 [ATD87533.1]
  NM78_13685 [ATD89920.1]
GT4+GT4
  NM78_18100 [ATD90919.1]
GT9
  NM78_05940 [ATD88569.1]
  NM78_07270 [ATD88811.1]
  NM78_16450 [ATD92114.1]
  NM78_15010 [ATD90146.1]
  NM78_07255 [ATD88808.1]
  NM78_06325 [ATD88640.1]
  NM78_16465 [ATD90638.1]
GT19
  NM78_11710 [ATD89578.1]
GT20
  NM78_12795 [ATD89765.1]
  NM78_13695 [ATD89922.1]
GT21
  NM78_03655 [ATD88164.1]
  NM78_13630 [ATD89912.1]
GT28
  NM78_03270 [ATD88096.1]
GT30
  NM78_05950 [ATD88571.1]
GT41
  NM78_01735 [ATD87816.1]
GT51
  NM78_23600 [ATD91876.1]
  NM78_02130 [ATD87890.1]
  NM78_11520 [ATD90473.1]
  NM78_16175 [ATD90588.1]
  NM78_02990 [ATD88042.1]
GT83
  NM78_10995 [ATD89454.1]
GT104
  NM78_13775 [ATD89933.1]
GT107+GT107
  NM78_05375 (fragment) [ATD88469.1]
GT112
  NM78_19645 [ATD91184.1]
GT119
  NM78_03275 [ATD88097.1]
  NM78_15630 [ATD90256.1]
GT121
  NM78_07260 [ATD88809.1]
CE4
  NM78_11565 [ATD89552.1]
CE9
  NM78_01160 [ATD87708.1]
CE11
  NM78_03235 [ATD88089.1]
  NM78_05480 [ATD88488.1]
AA10
  NM78_23375 [ATD91836.1]
  NM78_01635 [ATD87797.1]
CBM13+CBM13+AA5
  NM78_08690 [ATD89056.1]
  NM78_18305 [ATD90949.1]
CBM48+GH13
  NM78_08555 [ATD89034.1]
  NM78_08550 [ATD89033.1]
CBM50
  NM78_21935 [ATD91585.1]
  NM78_08480 [ATD89022.1]
  NM78_17775 [ATD92135.1]
  NM78_10845 [ATD89428.1]

Together, these records describe Burkholderia mallei Turkey1.